MapMan bin: Amino acid metabolism > biosynthesis > glutamate family > glutamate-derived amino acids > arginine > carbamoyl phosphate synthetase heterodimer
Species: Eucalyptus grandis
Database: MapMan bin assignment (PLAZA 5.0)
Identifier: 4.1.1.1.2.1
Parent bin: Amino acid metabolism > biosynthesis > glutamate family > glutamate-derived amino acids > arginine
Child terms with annotated genes: Amino acid metabolism > biosynthesis > glutamate family > glutamate-derived amino acids > arginine > carbamoyl phosphate synthetase heterodimer > large subunit (1); Amino acid metabolism > biosynthesis > glutamate family > glutamate-derived amino acids > arginine > carbamoyl phosphate synthetase heterodimer > small subunit (1)

Amino acid metabolism > biosynthesis > glutamate family > glutamate-derived amino acids > arginine > carbamoyl phosphate synthetase heterodimer > large subunit (1):
LOC104451025

Amino acid metabolism > biosynthesis > glutamate family > glutamate-derived amino acids > arginine > carbamoyl phosphate synthetase heterodimer > small subunit (1):
- LOC104418151 (carbamoyl-phosphate synthase small chain, chloroplastic)
